Pathway: Inflammatory mediator regulation of TRP channels - Phocoena phocoena (harbor porpoise)
KEGG pathway pphc04750
Organism: Phocoena phocoena (harbor porpoise) (Eukaryotes > Animals > Mammals > Artiodactyla)
Derived from the reference map by orthology, which does not show that the pathway is active here.
Only part of this genome's gene assignments is listed here.
Class: Organismal Systems > Sensory system

[Interactions and regulation (reference wiring, genes placed by orthology)]
* Prostaglandin E2 activates PTGER2/PTGER4.
* PTGER2/PTGER4 activates GNAS/136134397 [GNAS].
* GNAS/136134397 [GNAS] activates ADCY1 group (ADCY1, ADCY2, ADCY3, ADCY4, ADCY5, ADCY6, ADCY7, ADCY8, ADCY9).
* ADCY1 group activates 3',5'-Cyclic AMP.
* 3',5'-Cyclic AMP activates PRKACA/PRKACB.
* PRKACA/PRKACB activates TRPV1 by phosphorylation.
* PRKACA/PRKACB indirectly activates TRPV4.
* PRKACA/PRKACB indirectly inhibits TRPM8.
* Serotonin activates HTR2B/HTR2A/HTR2C.
* HTR2B/HTR2A/HTR2C activates GNAQ.
* GNAQ activates PLA2G4E group (PLA2G4E, PLA2G4B, PLA2G4F, PLA2G4D, PLA2G4A, PLA2G6) and PLCB2 group (PLCB2, PLCB3, PLCB1, PLCB4).
* PLA2G4E group activates Arachidonate.
* PLCB2 group activates D-myo-Inositol 1,4,5-trisphosphate and Diacylglycerol.
* D-myo-Inositol 1,4,5-trisphosphate activates ITPR1/ITPR2.
* Diacylglycerol activates PRKCE.
* PRKCE activates PPP1CA/PPP1CC/PPP1CB and TRPV1.
* PPP1CA/PPP1CC/PPP1CB inhibits TRPM8 by dephosphorylation.
* KNG1 activates BDKRB1/BDKRB2.
* BDKRB1/BDKRB2 activates GNAQ.
* PLA2G4E group activates Arachidonate/(5Z,7E,9E,14Z,17Z)-Icosapentaenoate and Lysophospholipid.
* Arachidonate/(5Z,7E,9E,14Z,17Z)-Icosapentaenoate inhibits TRPM8.
* Lysophospholipid activates TRPM8.
* 5,6-EET/8,9-EET activates TRPV4.
* F2RL1 activates GNAQ.
* Diacylglycerol activates PRKCA group (PRKCA, PRKCB, PRKCG, PRKCD, PRKCE, PRKCQ).
* PRKCA group activates TRPV4 by phosphorylation.
* Histamine activates HRH1.
* HRH1 activates GNAQ.
* ATP activates P2RY2.
* P2RY2 activates GNAQ.
* Calcium cation activates PRKCE.
* 12(S)-HPETE activates TRPV1.
* H+ activates TRPV1 and ASIC1 group (ASIC1, ASIC2, ASIC3, ASIC4).
* Calcium cation activates TRPV1 and CALM1 group (CALM1, CALML4, CALM2, CALM3, 136118552 [CALM], 136119304 [CALM], 136129271 [CALM]).
* CALM1 group activates CAMK2A group (CAMK2A, CAMK2D, CAMK2B, CAMK2G).
* CAMK2A group activates TRPV1 by phosphorylation.
* Capsaicin activates TRPV1.
* 12(S)-HPETE/15(S)-HPETE/5(S)-HETE activates TRPV1.
* Phorbol activates TRPV4.
* IL1B activates IL1R1/IL1RAP.
* IL1R1/IL1RAP indirectly activates MAP2K3/MAP2K6.
* MAP2K3/MAP2K6 activates MAPK13 group (MAPK13, MAPK14, MAPK12, MAPK11, MAPK9, MAPK10, MAPK8).
* MAPK13 group indirectly activates TRPV1.
* Resiniferatoxin activates TRPV1.
* N-Arachidonyldopamine activates TRPV1.
* Anandamide activates TRPV1.
* Ethanol activates TRPV1.
* IGF1 activates TRPV2.
* (-)-Menthol activates TRPM8.
* Icilin activates TRPM8.
* 1,8-Cineole activates TRPM8.
* NGF activates NTRK1.
* NTRK1 activates PLCG1/PLCG2 and PIK3CB group (PIK3CB, PIK3CA, PIK3CD, PIK3R1, PIK3R2, PIK3R3).
* PIK3CB group activates PRKCD.
* PRKCD activates SRC.
* SRC activates TRPV1 by phosphorylation.
* TRPV1 indirectly activates TRPV1.
* PLCG1/PLCG2 activates Diacylglycerol and D-myo-Inositol 1,4,5-trisphosphate.
* PRKCE activates TRPV1 by phosphorylation.

[Genes]
* ALOX12 (136138966): arachidonate 12-lipoxygenase [K00458; EC 1.13.11.31]
* PIK3CB (136121894): phosphatidylinositol-4,5-bisphosphate 3-kinase catalytic subunit alpha/beta/delta [K00922; EC 2.7.1.153]
* PIK3CA (136122218): phosphatidylinositol-4,5-bisphosphate 3-kinase catalytic subunit alpha/beta/delta [K00922; EC 2.7.1.153]
* PIK3CD (136137001): phosphatidylinositol-4,5-bisphosphate 3-kinase catalytic subunit alpha/beta/delta [K00922; EC 2.7.1.153]
* PLCG1 (136135729): phosphatidylinositol phospholipase C, gamma-1 [K01116; EC 3.1.4.11]
* CALM1 (136117914): calmodulin [K02183]
* 136118552: calmodulin [K02183]
* CALML4 (136118664): calmodulin [K02183]
* 136119304: calmodulin [K02183]
* 136129271: calmodulin [K02183]
* CALM2 (136133470): calmodulin [K02183]
* CALM3 (136140392): calmodulin [K02183]
* NGF (136127270): (RefSeq) beta-nerve growth factor [K02582]
* PIK3R1 (136120986): phosphoinositide-3-kinase regulatory subunit alpha/beta/delta [K02649]
* PIK3R2 (136121133): phosphoinositide-3-kinase regulatory subunit alpha/beta/delta [K02649]
* PIK3R3 (136139988): phosphoinositide-3-kinase regulatory subunit alpha/beta/delta [K02649]
* PRKCA (136138678): classical protein kinase C alpha type [K02677; EC 2.7.11.13]
* NTRK1 (136127134): neurotrophic tyrosine kinase receptor type 1 [K03176; EC 2.7.10.1]
* KNG1 (136121916): (RefSeq) kininogen-1 isoform X1 [K03898]
* BDKRB1 (136119152): bradykinin receptor B1 [K03915]
* BDKRB2 (136118988): bradykinin receptor B2 [K03916]
* HRH1 (136129756): histamine receptor H1 [K04149]
* HTR2B (136125702): 5-hydroxytryptamine receptor 2 [K04157]
* HTR2A (136137643): 5-hydroxytryptamine receptor 2 [K04157]
* HTR2C (136142556): 5-hydroxytryptamine receptor 2 [K04157]
* F2RL1 (136121167): coagulation factor II (thrombin) receptor-like 1 [K04234]
* PTGER2 (136118870): prostaglandin E receptor 2 [K04259]
* PTGER4 (136120866): prostaglandin E receptor 4 [K04261]
* P2RY2 (136126702): P2Y purinoceptor 2 [K04269]
* PRKACA (136120671): protein kinase A [K04345; EC 2.7.11.11]
* PRKACB (136126694): protein kinase A [K04345; EC 2.7.11.11]
* IL1R1 (136133724): (RefSeq) interleukin-1 receptor type 1 isoform X1 [K04386]
* MAP2K3 (136138039): mitogen-activated protein kinase kinase 3 [K04432; EC 2.7.12.2]
* MAP2K6 (136138033): mitogen-activated protein kinase kinase 6 [K04433; EC 2.7.12.2]
* MAPK9 (136120654): mitogen-activated protein kinase 8/9/10 (c-Jun N-terminal kinase) [K04440; EC 2.7.11.24]
* MAPK10 (136123458): mitogen-activated protein kinase 8/9/10 (c-Jun N-terminal kinase) [K04440; EC 2.7.11.24]
* MAPK8 (136136253): mitogen-activated protein kinase 8/9/10 (c-Jun N-terminal kinase) [K04440; EC 2.7.11.24]
* MAPK13 (136129974): p38 MAP kinase [K04441; EC 2.7.11.24]
* MAPK14 (136129975): p38 MAP kinase [K04441; EC 2.7.11.24]
* MAPK12 (136131549): p38 MAP kinase [K04441; EC 2.7.11.24]
* MAPK11 (136131550): p38 MAP kinase [K04441; EC 2.7.11.24]
* CAMK2A (136121299): calcium/calmodulin-dependent protein kinase (CaM kinase) II [K04515; EC 2.7.11.17]
* CAMK2D (136123608): calcium/calmodulin-dependent protein kinase (CaM kinase) II [K04515; EC 2.7.11.17]
* CAMK2B (136128256): calcium/calmodulin-dependent protein kinase (CaM kinase) II [K04515; EC 2.7.11.17]
* CAMK2G (136136284): calcium/calmodulin-dependent protein kinase (CaM kinase) II [K04515; EC 2.7.11.17]
* IL1B (136134031): (RefSeq) interleukin-1 beta isoform X1 [K04519]
* GNAS (136134396): guanine nucleotide-binding protein G(s) subunit alpha [K04632]
* 136134397: guanine nucleotide-binding protein G(s) subunit alpha [K04632]
* GNAQ (136124484): guanine nucleotide-binding protein G(q) subunit alpha [K04634]
* IL1RAP (136122153): (RefSeq) interleukin-1 receptor accessory protein isoform X1 [K04723]
* ASIC2 (136138008): acid-sensing ion channel 2 [K04828]
* ASIC1 (136130417): acid-sensing ion channel 1 [K04829]
* ASIC3 (136128052): acid-sensing ion channel 3 [K04830]
* ASIC4 (136125622): acid-sensing ion channel 4 [K04831]
* ITPR1 (136130051): inositol 1,4,5-triphosphate receptor type 1 [K04958]
* ITPR2 (136130544): inositol 1,4,5-triphosphate receptor type 2 [K04959]
* TRPV2 (136138129): transient receptor potential cation channel subfamily V member 2 [K04971]
* TRPV4 (136133323): transient receptor potential cation channel subfamily V member 4 [K04973]
* TRPM8 (136125794): transient receptor potential cation channel subfamily M member 8 [K04983]
* TRPV1 (136138001): transient receptor potential cation channel subfamily V member 1 [K05222]
* IGF1 (136130428): (RefSeq) insulin-like growth factor I isoform X1 [K05459]
* SRC (136134900): tyrosine-protein kinase Src [K05704; EC 2.7.10.2]
* PLCB2 (136119099): phosphatidylinositol phospholipase C, beta [K05858; EC 3.1.4.11]
* PLCB3 (136127414): phosphatidylinositol phospholipase C, beta [K05858; EC 3.1.4.11]
* PLCB1 (136134846): phosphatidylinositol phospholipase C, beta [K05858; EC 3.1.4.11]
* PLCB4 (136135183): phosphatidylinositol phospholipase C, beta [K05858; EC 3.1.4.11]
* PLCG2 (136140438): phosphatidylinositol phospholipase C, gamma-2 [K05859; EC 3.1.4.11]
* PRKCD (136129854): novel protein kinase C delta type [K06068; EC 2.7.11.13]
* PPP1CA (136127216): serine/threonine-protein phosphatase PP1 catalytic subunit [K06269; EC 3.1.3.16]
* PPP1CC (136132745): serine/threonine-protein phosphatase PP1 catalytic subunit [K06269; EC 3.1.3.16]
* PPP1CB (136133508): serine/threonine-protein phosphatase PP1 catalytic subunit [K06269; EC 3.1.3.16]
* 136136240: cytochrome P450 2C23-like [K07413; EC 1.14.14.1]
* CYP2J2 (136122572): (RefSeq) cytochrome P450 2J2 isoform X1 [K07418; EC 1.14.14.1, 1.14.14.73, 1.14.14.74, 1.14.14.75]
* 136122952: taurochenodeoxycholic 6 alpha-hydroxylase-like isoform X1 [K07425; EC 1.14.14.80]
* 136138489: taurochenodeoxycholic 6 alpha-hydroxylase-like isoform X1 [K07425; EC 1.14.14.80]
* ADCY1 (136128092): adenylate cyclase 1 [K08041; EC 4.6.1.1]
* ADCY2 (136121362): adenylate cyclase 2 [K08042; EC 4.6.1.1]
* ADCY3 (136133971): adenylate cyclase 3 [K08043; EC 4.6.1.1]
* ADCY4 (136119154): adenylate cyclase 4 [K08044; EC 4.6.1.1]
* ADCY5 (136122921): adenylate cyclase 5 [K08045; EC 4.6.1.1]
* ADCY6 (136131503): adenylate cyclase 6 [K08046; EC 4.6.1.1]
* ADCY7 (136140403): adenylate cyclase 7 [K08047; EC 4.6.1.1]
* ADCY8 (136137279): adenylate cyclase 8 [K08048; EC 4.6.1.1]
* ADCY9 (136134798): adenylate cyclase 9 [K08049; EC 4.6.1.1]
* PLA2G4E (136118446): cytosolic phospholipase A2 [K16342; EC 3.1.1.4]
* PLA2G4B (136118837): cytosolic phospholipase A2 [K16342; EC 3.1.1.4]
* PLA2G4F (136119324): cytosolic phospholipase A2 [K16342; EC 3.1.1.4]
* PLA2G4D (136119325): cytosolic phospholipase A2 [K16342; EC 3.1.1.4]
* PLA2G4A (136121624): cytosolic phospholipase A2 [K16342; EC 3.1.1.4]
* PLA2G6 (136130445): calcium-independent phospholipase A2 [K16343; EC 3.1.1.4]
* PRKCE (136133908): novel protein kinase C epsilon type [K18050; EC 2.7.11.13]
* PRKCQ (136142360): novel protein kinase C theta type [K18052; EC 2.7.11.13]
* PRKCB (136134693): classical protein kinase C beta type [K19662; EC 2.7.11.13]
* PRKCG (136141461): classical protein kinase C gamma type [K19663; EC 2.7.11.13]
